A KEGG organism pathway
Organism: Monomorium pharaonis (pharaoh ant) (Eukaryotes > Animals > Insects > Hymenoptera)
Projected from a reference pathway through KEGG orthologs, so not all of it need apply to this organism.

## Genes
  E(z) (105835069): histone-lysine N-methyltransferase E(z) isoform X1 [K11430; EC 2.1.1.356]
  118644043: polycomb protein eed-B-like [K11462]
  Su(z)12 (105831809): polycomb protein suz12-B isoform X1 [K11463]
  Caf1-55 (105832822): probable histone-binding protein Caf1 isoform X1 [K10752]
  Pcl (105836899): uncharacterized protein LOC105836899 isoform X1 [K11485]
  jing (105834168): uncharacterized protein LOC105834168 [K17452]
  Jarid2 (105832017): protein Jumonji [K11478]
  calypso (105829934): ubiquitin carboxyl-terminal hydrolase calypso [K08588; EC 3.4.19.12]
  Asx (105828135): polycomb protein Asx isoform X1 [K11471]
  sxc (105837376): UDP-N-acetylglucosamine--peptide N-acetylglucosaminyltransferase 110 kDa subunit isoform X1 [K09667; EC 2.4.1.255]
  Hcf (105831771): host cell factor isoform X1 [K14966]
  105841002: transcription factor YY2 isoform X1 [K09201]
  105829932: uncharacterized protein LOC105829932 isoform X1 [K23219]
  FoxK (105830026): forkhead box protein K1 isoform X1 [K09404]
  Sce (105831414): E3 ubiquitin-protein ligase RING1 [K10695; EC 2.3.2.27]
  105828771: serine-rich adhesin for platelets [K11459]
  105838365: polycomb group protein Psc [K11459]
  105838371: probable serine/threonine-protein kinase DDB_G0282963 [K11459]
  105837295: polyhomeotic-like protein 2 [K11456]
  Scm (105840197): polycomb protein Scm isoform X2 [K11461]
  105832755: polycomb protein Sfmbt isoform X1 [K26269]
  aurB (105837040): aurora kinase B [K11479; EC 2.7.11.1]
  eff (105831701): ubiquitin-conjugating enzyme E2-17 kDa [K06689; EC 2.3.2.23]
  Usp16-45 (105835849): ubiquitin carboxyl-terminal hydrolase 45 isoform X2 [K11844; EC 3.4.19.12]
  RYBP (105832666): RING1 and YY1-binding protein [K11468]
  Kdm2 (105839651): jmjC domain-containing histone demethylation protein 1 [K10276; EC 1.14.11.27]
  105834483: mucin-5AC [K23215]
  SkpA (105833585): S-phase kinase-associated protein 1 [K03094]
  105829404: ubiquitin carboxyl-terminal hydrolase 7 [K11838; EC 3.4.19.12]
  Usp7 (118644143): ubiquitin carboxyl-terminal hydrolase 7-like isoform X1 [K11838; EC 3.4.19.12]
  l(3)73Ah (105837414): polycomb group RING finger protein 3-like isoform X1 [K11488]
  CkIIbeta (105830821): casein kinase II subunit beta isoform X1 [K03115]
  wap (105832807): DDB1- and CUL4-associated factor 7 [K11805]
  105841080: testis-expressed protein 10 homolog isoform X1 [K14827]
  105828834: histone lysine acetyltransferase CREBBP isoform X2 [K04498; EC 2.3.1.48]
  Dp (105830132): transcription factor Dp-1 isoform X1 [K04683]
  Max (105828470): protein max [K04453]
  l(3)mbt (105832300): LOW QUALITY PROTEIN: lethal(3)malignant brain tumor-like protein 1 [K24387]
  wds (105838145): protein will die slowly [K14963]
  105834876: histone deacetylase HDAC1 isoform X2 [K06067; EC 3.5.1.98]
  HDAC1 (105835443): histone deacetylase HDAC1 [K06067; EC 3.5.1.98]

The pathway described above: Polycomb repressive complex - Monomorium pharaonis (pharaoh ant)
KEGG pathway mpha03083
Class: Genetic Information Processing > Chromosome
